Capsule polysaccharide biosynthesis in Liquorilactobacillus ghanensis DSM 18630

Class: Capsule biogenesis. Proteins placed by automatic annotation (unreviewed entries).

Member: non-specific protein-tyrosine kinase (EC 2.7.10.2). Genes: FC89_GL002479 (A0A0R1VR01)
  L-tyrosyl-[protein] + ATP = O-phospho-L-tyrosyl-[protein] + ADP + H(+) [RHEA:10596]
